Organism: Zymomonas mobilis sub mobilis NCIMB 11163, genome GCF_000024245.1 (Alphaproteobacteria); 12 of 12 orthologous groups of one pathway present.

- ArgA, N-acetylglutamate synthase (COG1246; EC 2.3.1.1): ZA10_RS01805 (WP_012817052.1, 203 aa)
  L-glutamate + acetyl-CoA = N-acetyl-L-glutamate + CoA + H(+)
- ArgJ, Glutamate N-acetyltransferase (ornithine transacetylase) (COG1364; EC 2.3.1.1;EC 2.3.1.35): ZA10_RS01935 (WP_012817069.1, 409 aa)
  L-glutamate + acetyl-CoA = N-acetyl-L-glutamate + CoA + H(+); N(2)-acetyl-L-ornithine + L-glutamate = N-acetyl-L-glutamate + L-ornithine
- ArgB, N-acetylglutamate kinase (COG0548; EC 2.7.2.8): ZA10_RS08800 (WP_014501172.1, 301 aa)
  N-acetyl-L-glutamate + ATP = N-acetyl-L-glutamyl 5-phosphate + ADP
- ArgC, N-acetyl-gamma-glutamylphosphate reductase (COG0002; EC 1.2.1.38): ZA10_RS02480 (WP_011240677.1, 312 aa)
  N-acetyl-L-glutamate 5-semialdehyde + phosphate + NADP(+) = N-acetyl-L-glutamyl 5-phosphate + NADPH + H(+)
- ArgD, Acetylornithine aminotransferase (COG0160; EC 2.6.1.11): ZA10_RS09300 (WP_015740414.1, 446 aa)
  N(2)-acetyl-L-ornithine + 2-oxoglutarate = N-acetyl-L-glutamate 5-semialdehyde + L-glutamate
- ArgD, Acetylornithine aminotransferase (COG4992; EC 2.6.1.11;EC 2.6.1.17): ZA10_RS04310 (WP_012817334.1, 396 aa)
  N(2)-acetyl-L-ornithine + 2-oxoglutarate = N-acetyl-L-glutamate 5-semialdehyde + L-glutamate; N-succinyl-(2S,6S)-2,6-diaminopimelate + 2-oxoglutarate = (S)-2-succinylamino-6-oxoheptanedioate + L-glutamate
- ArgE, Acetylornithine deacetylase (COG0624; EC 3.5.1.16): ZA10_RS03145 (WP_012817211.1, 404 aa), ZA10_RS08150 (WP_015740296.1, 376 aa)
  N(2)-acetyl-L-ornithine + H2O = L-ornithine + acetate
- CarA, Carbamoylphosphate synthase small subunit (COG0505; EC 6.3.5.5): ZA10_RS08215 (WP_015740304.1, 390 aa)
  hydrogencarbonate + L-glutamine + 2 ATP + H2O = carbamoyl phosphate + L-glutamate + 2 ADP + phosphate + 2 H(+)
- CarB, Carbamoylphosphate synthase large subunit (COG0458; EC 6.3.5.5): ZA10_RS08220 (WP_014501110.1, 1110 aa)
  hydrogencarbonate + L-glutamine + 2 ATP + H2O = carbamoyl phosphate + L-glutamate + 2 ADP + phosphate + 2 H(+)
- ArgF, Ornithine carbamoyltransferase (COG0078; EC 2.1.3.3): ZA10_RS04305 (WP_012817333.1, 313 aa)
  carbamoyl phosphate + L-ornithine = L-citrulline + phosphate + H(+)
- ArgG, Argininosuccinate synthase (COG0137; EC 6.3.4.5): ZA10_RS01420 (WP_012817004.1, 408 aa)
  L-citrulline + L-aspartate + ATP = 2-(N(omega)-L-arginino)succinate + AMP + diphosphate + H(+)
- ArgH, Argininosuccinate lyase (COG0165; EC 4.3.2.1): ZA10_RS07510 (WP_186435506.1, 457 aa)
  2-(N(omega)-L-arginino)succinate = fumarate + L-arginine

Pathway or system: Arginine biosynthesis.
